Organism: Pedobacter ginsenosidimutans. Proteins placed by automatic annotation (unreviewed entries).

Other members. Genes: ASU31_23290 (A0A0T5VJ08)

Pathway: nitrate reduction (assimilation) (nitrogen metabolism) in Pedobacter ginsenosidimutans.
